Oxidative phosphorylation in Sphingomonas aerophila

Class: Energy metabolism. Proteins placed by automatic annotation (unreviewed entries).

Member: cytochrome-c oxidase (EC 7.1.1.9). Genes: FHS94_000524 (A0A7W9ET14)
  4 Fe(II)-[cytochrome c] + O2 + 8 H(+)(in) = 4 Fe(III)-[cytochrome c] + 2 H2O + 4 H(+)(out) [RHEA:11436]
